EMBL GEMs Pseudoclavibacter helvolus G8: Murein Recycling
Organism: Pseudoclavibacter helvolus G8
6 reactions and 2 genes.
The model file names no subsystems; reactions are grouped by the subsystem or pathway that their identifiers have in BiGG, VMH, KEGG or MetaCyc, so a group may be only a fragment of its pathway.

1. Murein D,D-endopeptidase (murein4px4p) (periplasm)
   H2O + Two disacharide linked murein units, tetrapeptide corsslinked tetrapeptide (A2pm->D-ala) (middle of chain) => Two linked disacharide tetrapeptide murein units (uncrosslinked, middle of chain)  (periplasm)
   Genes: WP_068476818.1 or WP_068494468.1

2. Murein lytic transglycosylase (murein4p4p) (periplasm)
   Two linked disacharide tetrapeptide murein units (uncrosslinked, middle of chain) => 2 N-Acetyl-D-glucosamine(anhydrous)N-Acetylmuramyl-tetrapeptide  (periplasm)

3. N-Acetyl-D-glucosamine(anhydrous)N-Acetylmuramyl-tetrapeptide amidase (periplasm)
   N-Acetyl-D-glucosamine(anhydrous)N-Acetylmuramyl-tetrapeptide + H2O => L-alanine-D-glutamate-meso-2,6-diaminoheptanedioate-D-alanine + N-Acetyl-D-glucosamine(anhydrous)N-Acetylmuramic acid  (periplasm)

4. N-Acetyl-D-glucosamine(anhydrous)N-Acetylmuramyl-tetrapeptide L,D-carboxypeptidase (periplasmic)
   N-Acetyl-D-glucosamine(anhydrous)N-Acetylmuramyl-tetrapeptide + H2O => D-Alanine + N-Acetyl-D-glucosamine(anhydrous)N-Acetylmuramyl-tripeptide  (periplasm)

5. N-Acetyl-D-glucosamine(anhydrous)N-Acetylmuramyl-tripeptide amidase (periplasm)
   N-Acetyl-D-glucosamine(anhydrous)N-Acetylmuramyl-tripeptide + H2O => L-alanine-D-glutamate-meso-2,6-diaminoheptanedioate + N-Acetyl-D-glucosamine(anhydrous)N-Acetylmuramic acid  (periplasm)

6. Murein D,D-endopeptidase (murein5px4p) (periplasm)
   H2O + Two disacharide linked murein units, pentapeptide crosslinked tetrapeptide (A2pm->D-ala) (middle of chain) => Two linked disacharide pentapeptide and tetrapeptide murein units (uncrosslinked, middle of chain)  (periplasm)
   Genes: WP_068476818.1 or WP_068494468.1